Riboflavin metabolism - Clostridium isatidis
KEGG pathway cia00740
Organism: Clostridium isatidis (Prokaryotes > Bacteria > Clostridia > Clostridium)
Derived from the reference map by orthology, which does not show that the pathway is active here.
Class: Metabolism > Metabolism of cofactors and vitamins

[Reactions]
5-Amino-6-(5'-phospho-D-ribitylamino)uracil => 5-Amino-6-(1-D-ribitylamino)uracil. 5-Amino-6-(5'-phospho-D-ribitylamino)uracil + H2O <=> 5-Amino-6-(1-D-ribitylamino)uracil + Orthophosphate (R07280, EC 3.1.3.104). Catalysed by 5-amino-6-(5-phospho-D-ribitylamino)uracil phosphatase: BEN51_10195.
Riboflavin => FMN. ATP + Riboflavin <=> ADP + FMN (R00549, EC 2.7.1.26). Catalysed by riboflavin kinase / FMN adenylyltransferase: BEN51_05345.
FMN => FAD. ATP + FMN <=> Diphosphate + FAD (R00161, EC 2.7.7.2). Catalysed by riboflavin kinase / FMN adenylyltransferase: BEN51_05345.
Dimethylallyl phosphate + Reduced FMN => Prenylated FMNH2. Dimethylallyl phosphate + Reduced FMN <=> Prenylated FMNH2 + Orthophosphate (R11225, EC 2.5.1.129). Catalysed by flavin prenyltransferase: BEN51_10470.
Dimethylallyl diphosphate => Dimethylallyl phosphate. Dimethylallyl diphosphate + H2O <=> Dimethylallyl phosphate + Orthophosphate (R12896, EC 3.6.1.-). Catalysed by ADP-ribose diphosphatase: BEN51_04695, BEN51_08280.
Prenol => Dimethylallyl phosphate. Prenol + ATP <=> Dimethylallyl phosphate + ADP (R12897, EC 2.7.1.-). Catalysed by hydroxyethylthiazole kinase: BEN51_07780, BEN51_08085.
